One subsystem of Path2Models BMID000000141588, a genome-scale metabolic model of Meyerozyma guilliermondii (strain ATCC 6260 / CBS 566 / DSM 6381 / JCM 1539 / NBRC 10279 / NRRL Y-324): 10 reactions and 8 genes.
The model assigns no subsystems; reactions are grouped by the KEGG pathway of their KEGG reaction, so a group may be only a fragment of its pathway. Arrows are two-way because the pipeline did not curate directions.

reaction | equation | compartment | EC | gene rule | PMID
ATP:FMN adenylyltransferase | H(+) + ATP + flavin mononucleotide <=> diphosphate(3-) + FAD | intracellular | 2.7.7.2 | FAD1 | -
GTP 7,8-8,9-dihydrolase (diphosphate-forming) | 3 H2O + GTP <=> 2 H(+) + diphosphate(3-) + formate + 2,5-diamino-4-hydroxy-6-(5-phosphonatoribosylamino)pyrimidine(3-) | intracellular | 3.5.4.25 | RIB1 | -
2,5-diamino-6-(5-phospho-D-ribitylamino)pyrimidin-4(3H)-one:NAD+ 1'-oxidoreductase | H(+) + NADH(2-) + 2,5-diamino-4-hydroxy-6-(5-phosphonatoribosylamino)pyrimidine(3-) <=> 2,5-diamino-6-(1-D-ribitylamino)pyrimidin-4(3H)-one 5'-phosphate + NAD(+) | intracellular | 1.1.1.302 | PGUG_02766 | -
2,5-diamino-6-(5-phospho-D-ribitylamino)pyrimidin-4(3H)-one:NADP+ 1'-oxidoreductase | H(+) + NADPH + 2,5-diamino-4-hydroxy-6-(5-phosphonatoribosylamino)pyrimidine(3-) <=> 2,5-diamino-6-(1-D-ribitylamino)pyrimidin-4(3H)-one 5'-phosphate + NADP(+) | intracellular | 1.1.1.302 | PGUG_02766 | -
2,5-diamino-6-ribitylamino-4(3H)-pyrimidinone 5'-phosphate deaminase | H(+) + 2,5-diamino-6-(1-D-ribitylamino)pyrimidin-4(3H)-one 5'-phosphate + H2O <=> 5-amino-6-(5-phospho-D-ribitylamino)uracil + NH4(+) | intracellular | - | PGUG_03398 | -
D-ribulose 5-phosphate formate-lyase (L-3,4-dihydroxybutan-2-one 4-phosphate-forming) | H(+) + 1-deoxy-L-glycero-tetrulose 4-phosphate + formate <=> D-ribulose 5-phosphate(2-) | intracellular | 4.1.99.12 | RIB3 | -
riboflavin-5-phosphate phosphohydrolase (acid optimum) | H2O + flavin mononucleotide <=> riboflavin + phosphate | intracellular | 3.1.3.-, 3.1.3.2 | LTP1 | -
ATP:riboflavin 5'-phosphotransferase | H(+) + flavin mononucleotide + ADP <=> riboflavin + ATP | intracellular | 2.7.1.26 | PGUG_00284 | -
6,7-Dimethyl-8-(1-D-ribityl)lumazine:6,7-dimethyl-8-(1-D-ribityl)lumazine 2,3-butanediyltransferase | H(+) + riboflavin + 5-amino-6-(D-ribitylamino)uracil <=> H(+) + 2 6,7-dimethyl-8-(1-D-ribityl)lumazine | intracellular | 2.5.1.9 | RIB5 | -
CTP:riboflavin 5'-phosphotransferase | H(+) + CDP + flavin mononucleotide <=> riboflavin + CTP(3-) | intracellular | 2.7.1.161 | PGUG_00284 | -

Subsystem: Riboflavin metabolism